Thioredoxin Pathway (SMP0355932)

Organism: Bacteroides oleiciplenus YIT 12058
Category: Metabolite Pathway / Metabolic
Propagated by homology from SMP0002094

Reactions among these elements
1. reduced thioredoxin + oxidized electron acceptor => oxidized thioredoxin  + reduced electron acceptor
2. oxidized thioredoxin  + NADPH + Hydrogen Ion => reduced thioredoxin + NADP; catalysed by thioredoxin reductase

Proteins
Thioredoxin reductase

Genes in the diagram
HMPREF9447_01433

Compounds and other labels in the diagram
Hydrogen Ion; NADP; NADPH; oxidized electron acceptor; oxidized thioredoxin ; reduced electron acceptor; reduced thioredoxin

Description
Thioredoxins are a class of proteins that are used in redox reactions, and are found in all living organisms. In humans, they respond to reactive oxygen species, while in plants they are important for growth, photosynthesis, flowering and seed formation. In E. coli, thioredoxins catalyze a number of redox reactions, and are important in stress response, as well as other functions. In this pathway, oxidized thioredoxin is reduced by thioredoxin reductase, in order to form reduced thioredoxin. This reaction also uses NADPH as a cofactor. Reduced thioredoxin then, as part of a redox reaction, acts as the oxidizing agent and converts an oxidized electron acceptor into a reduced electron acceptor. This then produces oxidized thioredoxin, which can be further reduced and reused in other redox reactions.